Phosphatidylcholine biosynthesis in Channa argus

Class: Phospholipid metabolism. Proteins placed by automatic annotation (unreviewed entries).

Sub-pathway: phosphatidylcholine from phosphocholine
Step 1 of 2: choline-phosphate cytidylyltransferase (EC 2.7.7.15). Genes: EXN66_Car014890 (A0A6G1QA48), EXN66_Car019205 (A0A6G1QM24), EXN66_Car022173 (A0A6G1QUV7)
  phosphocholine + CTP + H(+) = CDP-choline + diphosphate [RHEA:18997]

Not placed at a step:
Other members. Genes: EXN66_Car020425 (A0A6G1QQA8)
